arginine dependent acid resistance

Organism: Shewanella oneidensis MR-1
Source: SONE211586Cyc 22.5 (computationally predicted pathway/genome database)

Identifier: PWY0-1299
Pathway class: Acid Resistance
Evidence: computational

Reaction steps:
1. H+ + L-arginine => CO2 + agmatine (EC 4.1.1.19; ARGDECARBOX-RXN)
   enzyme: biosynthetic arginine decarboxylase SpeA, encoded by speA (SO_1870)

Genes (1): speA
